# Cell cycle organisation > mitosis and meiosis > chromosome segregation > centromere assembly and maintenance > chromosome passenger complex (CPC) > component INCENP/WYRD

Organism: Spirodela polyrhiza
Source: MapMan bin assignment (PLAZA 5.0)

Genes assigned to this bin (1):
- Spipo12G0016800

Identifier: 13.3.2.2.1.2
Parent bin: Cell cycle organisation > mitosis and meiosis > chromosome segregation > centromere assembly and maintenance > chromosome passenger complex (CPC)
